EMBL GEMs Albimonas donghaensis DSM 17890: Lysine metabolism
Organism: Albimonas donghaensis DSM 17890
16 reactions and 8 genes.
The model file names no subsystems; reactions are grouped by the subsystem or pathway that their identifiers have in BiGG, VMH, KEGG or MetaCyc, so a group may be only a fragment of its pathway.

1. Lysine oxygenase, EC 1.13.12.2
   L-Lysine + O2 => CO2 + H+ + H2O + 5-Aminopentanamide  (cytosol)

2. APENTAMAH, EC 3.5.1.30
   H2O + 5-Aminopentanamide => 5-Aminopentanoate + Ammonia  (cytosol)

3. 5-aminopentanoate:2-oxoglutarate aminotransferase, EC 2.6.1.48
   2-Oxoglutarate + 5-Aminopentanoate <=> L-Glutamate + 5-Oxopentanoate  (cytosol)

4. 2 aminoadipate transaminase, EC 2.6.1.39
   L-Glutamate + 2 Oxoadipate <=> 2-Oxoglutarate + L 2 Aminoadipate  (cytosol)

5. Glutarate-semialdehyde:NAD+ oxidoreductase, EC 1.2.1.20
   H2O + NAD+ + 5-Oxopentanoate => 2 H+ + NADH + Glutarate  (cytosol)
   Genes: BLV24_RS06375 or BLV24_RS16040 or BLV24_RS18210

6. Glutaryl-CoA synthetase, EC 6.2.1.6
   ATP + CoA + Glutarate => ADP + Phosphate + Glutaryl-CoA  (cytosol)
   Genes: sucD

7. Glutaryl-CoA dehydrogenase (citosol), EC 1.3.99.7
   FAD + H+ + Glutaryl-CoA => Crotonoyl-CoA + CO2 + FADH2  (cytosol)
   Genes: BLV24_RS14090

8. Lysine racemase, EC 5.1.1.9
   L-Lysine <=> D-Lysine  (cytosol)

9. D Lysinepyruvate aminotransferase
   Pyruvate + D-Lysine <=> D-Alanine + 6-Amino-2-oxohexanoate  (cytosol)

10. PPD2CSPp spontaneous cyclization reaction
   6-Amino-2-oxohexanoate <=> H2O + Delta1-Piperideine-2-carboxylate  (cytosol)

11. L PipecolateNADP 2 oxidoreductase, EC 1.5.1.21
   H+ + NADPH + Delta1-Piperideine-2-carboxylate => NADP+ + L-Pipecolate  (cytosol)

12. L Pipecolateoxygen 1 6 oxidoreductase, EC 1.5.3.7
   O2 + L-Pipecolate => H+ + Hydrogen peroxide + 2,3,4,5-Tetrahydropyridine-2-carboxylate  (cytosol)
   Genes: BLV24_RS01140

13. AAPSAS, EC 1.2.1.31, 1.4.1.18
   H+ + H2O + 2,3,4,5-Tetrahydropyridine-2-carboxylate <=> L 2 Aminoadipate 6 semialdehyde  (cytosol)

14. L-aminoadipate-semialdehyde dehydrogenase (NADH), EC 1.2.1.31
   H2O + NAD+ + L 2 Aminoadipate 6 semialdehyde => 2 H+ + NADH + L 2 Aminoadipate  (cytosol)

15. 2 Oxoadipatelipoamde 2 oxidoreductase decarboxylating and acceptor succinylating, EC 1.2.4.2
   H+ + 2 Oxoadipate + Lipoamide => CO2 + S-Glutaryldihydrolipoamide  (cytosol)
   Genes: odhB

16. Glutaryl CoAdihydrolipoamide S succinyltransferase, EC 2.3.1.61
   CoA + S-Glutaryldihydrolipoamide => Dihydrolipoamide + Glutaryl-CoA  (cytosol)
   Genes: BLV24_RS10345